Organism: Zostera marina
Source: MapMan bin assignment (PLAZA 5.0)

Genes assigned to this bin (1):
- Zosma01g27520

MapMan bin: Cytoskeleton organisation > microfilament network > actin organisation > regulator protein (SCAB)
Identifier: 20.2.3.1
Parent bin: Cytoskeleton organisation > microfilament network > actin organisation
